A KEGG organism pathway
Organism: Paraburkholderia caribensis (Prokaryotes > Bacteria > Betaproteobacteria > Paraburkholderia)
The steps and any description are KEGG's general ones. This genome's genes are matched to them by orthology.

Reactions:
  UDP-glucose <=> UDP-glucuronate. UDP-glucose + H2O + 2 NAD+ <=> UDP-glucuronate + 2 NADH + 2 H+ (R00286, EC 1.1.1.22). Catalysed by UDPglucose 6-dehydrogenase: K788_0002747, K788_00022710, K788_0003386.
  D-Glucuronate <=> L-Gulonate. L-Gulonate + NADP+ <=> D-Glucuronate + NADPH + H+ (R01481, EC 1.1.1.2). Catalysed by alcohol dehydrogenase (NADP+): K788_0002987.
  Xylitol <=> D-Xylulose. Xylitol + NAD+ <=> D-Xylulose + NADH + H+ (R01896, EC 1.1.1.9). Catalysed by D-xylulose reductase: K788_0000121.
  D-Xylulose <=> D-Xylulose 5-phosphate. ATP + D-Xylulose <=> ADP + D-Xylulose 5-phosphate (R01639, EC 2.7.1.17). Catalysed by xylulokinase: K788_0006690, K788_0006705, K788_0004594.
  Pectate => Digalacturonate. Pectate + H2O <=> Digalacturonate + Pectate (R02360, EC 3.2.1.15). Catalysed by polygalacturonase: K788_0007981.
  D-Glucose 1-phosphate => UDP-glucose. UTP + D-Glucose 1-phosphate <=> Diphosphate + UDP-glucose (R00289, EC 2.7.7.9). Catalysed by UTP--glucose-1-phosphate uridylyltransferase: K788_0004880, K788_0005665, K788_0004501.
  D-Mannonate <=> 2-Dehydro-3-deoxy-D-gluconate. D-Mannonate <=> 2-Dehydro-3-deoxy-D-gluconate + H2O (R05606, EC 4.2.1.8). Catalysed by mannonate dehydratase: K788_0003052.
  D-Tagaturonate => D-Altronate. D-Altronate + NAD+ <=> D-Tagaturonate + NADH + H+ (R02555, EC 1.1.1.58). Catalysed by tagaturonate reductase: K788_0000194.
  D-Altronate => 2-Dehydro-3-deoxy-D-gluconate. D-Altronate <=> 2-Dehydro-3-deoxy-D-gluconate + H2O (R01540, EC 4.2.1.7). Catalysed by altronate dehydratase small subunit: K788_0000896; altronate dehydratase large subunit: K788_0000897.
  D-Xylose => D-Xylonolactone. D-Xylose + NAD+ <=> D-Xylonolactone + NADH + H+ (R01429, EC 1.1.1.175). Catalysed by D-xylose 1-dehydrogenase: K788_0006880.
  D-Xylonate <=> 2-Dehydro-3-deoxy-D-xylonate. D-Xylonate <=> 2-Dehydro-3-deoxy-D-xylonate + H2O (R02429, EC 4.2.1.82). Catalysed by xylonate dehydratase: K788_0005172.
  2,5-Dioxopentanoate => 2-Oxoglutarate. 2,5-Dioxopentanoate + NADP+ + H2O <=> 2-Oxoglutarate + NADPH + H+ (R00264, EC 1.2.1.26). Catalysed by 2,5-dioxopentanoate dehydrogenase: K788_0005073, K788_0005140, K788_0007677, K788_0006031, K788_0004329, K788_0007453.
  D-Xylose <=> D-Xylulose (R01432, EC 5.3.1.5). Catalysed by xylose isomerase: K788_0007793.
  Pectate => D-Galacturonate. Pectate + H2O <=> D-Galacturonate + Pectate (R01982, EC 3.2.1.15). Catalysed by polygalacturonase: K788_0007981.
  5-Dehydro-4-deoxy-D-glucuronate <=> (4S)-4,6-Dihydroxy-2,5-dioxohexanoate (R04383, EC 5.3.1.17). Catalysed by 4-deoxy-L-threo-5-hexosulose-uronate ketol-isomerase: K788_0008435.
  2-Dehydro-3-deoxy-D-gluconate <=> (4S)-4,6-Dihydroxy-2,5-dioxohexanoate. 2-Dehydro-3-deoxy-D-gluconate + NAD+ <=> (4S)-4,6-Dihydroxy-2,5-dioxohexanoate + NADH + H+ (R01542, EC 1.1.1.127). Catalysed by 2-dehydro-3-deoxy-D-gluconate 5-dehydrogenase: K788_0008434.
  D-Ribulose 5-phosphate <=> D-Xylulose 5-phosphate (R01529, EC 5.1.3.1). Catalysed by ribulose-phosphate 3-epimerase: K788_0002671.
  D-Ribulose <=> D-Ribulose 5-phosphate. ATP + D-Ribulose <=> ADP + D-Ribulose 5-phosphate (R01526, EC 2.7.1.16). Catalysed by ribulokinase: K788_00033615.
  D-Ribulose 1-phosphate <=> Glycerone phosphate + Glycolaldehyde (R12696, EC 4.1.2.17). Catalysed by L-fuculose-phosphate aldolase: K788_0000605, K788_0000593, K788_0000109, K788_0001924.
  L-Ribulose <=> L-Ribulose 5-phosphate. ATP + L-Ribulose <=> ADP + L-Ribulose 5-phosphate (R02439, EC 2.7.1.16). Catalysed by ribulokinase: K788_00033615.
  D-Arabitol <=> D-Xylulose. D-Arabitol + NAD+ <=> D-Xylulose + NADH + H+ (R05604, EC 1.1.1.11). Catalysed by D-arabinitol 4-dehydrogenase: K788_0006689.

This pathway is Pentose and glucuronate interconversions - Paraburkholderia caribensis.
KEGG pathway bcai00040
Class: Metabolism > Carbohydrate metabolism
